MapMan bin: Protein modification > glycosylation > N-linked glycosylation > paucimannosidic N-glycan formation > beta-N-acetylhexosaminidase (HEXO)
Species: Carica papaya
Database: MapMan bin assignment (PLAZA 5.0)
Identifier: 18.1.1.7.1
Parent bin: Protein modification > glycosylation > N-linked glycosylation > paucimannosidic N-glycan formation

Genes assigned to this bin (3):
- Cpa.g.sc1696.1
- Cpa.g.sc197.26
- Cpa.g.sc88.36
